Target: FCF1
Organism: Homo sapiens
Evidence: text mining, prediction, high-throughput screens or automatic expansion of pathway diagrams; not curated as such by hand
Identifier: Q9Y324
Protein name: rRNA-processing protein FCF1 homolog

Text-mined or predicted regulation:
1. Transcription factors without a cited paper, each regulates transcription of FCF1: CEBPA, E2F1, ETS1 [PAZAR, DoRothEA confidence D]; GABPA [ENCODE-proximal]

Intercellular roles and location: intracellular